MapMan bin: RNA processing > ribonuclease activities > RNA-dependent RNase P complex > component RPP30/POP2
Species: Glycine max
Database: MapMan bin assignment (PLAZA 5.0)
Identifier: 16.6.3.2
Parent bin: RNA processing > ribonuclease activities > RNA-dependent RNase P complex

Genes assigned to this bin (1):
- LOC100776746 (protein GAMETOPHYTE DEFECTIVE 1)
